Polypeptide chain elongation in Stakelama tenebrarum

Class: Protein biosynthesis. Proteins placed by automatic annotation (unreviewed entries).

Other members. Genes: efp (G5C33_12505, A0A6G6Y6G1)
